Organism: Carica papaya
Source: MapMan bin assignment (PLAZA 5.0)

Genes assigned to this bin (1):
- Cpa.g.sc60.39

MapMan bin: RNA biosynthesis > transcriptional regulation > Homeobox  transcription factor superfamily > transcription factor (NDX)
Identifier: 15.5.3.11
Parent bin: RNA biosynthesis > transcriptional regulation > Homeobox  transcription factor superfamily
